DCST2: predicted functional interactions
Reactome functional interaction network. Organism: Homo sapiens.

- DCST2 has a predicted functional interaction (classifier score) with DCST1 (0.90).